FAD biosynthesis in Slackia equolifaciens

Class: Cofactor biosynthesis. Proteins placed by automatic annotation (unreviewed entries).

Sub-pathway: FAD from FMN
Step 1 of 1: FAD synthase (EC 2.7.7.2); riboflavin kinase (EC 2.7.1.26). Genes: ribF (DMP06_07235, A0A3N0AXX5)
  FMN + ATP + H(+) = FAD + diphosphate [RHEA:17237]
  riboflavin + ATP = FMN + ADP + H(+) [RHEA:14357]
